# Cell cycle organisation > mitosis and meiosis > sister chromatid separation > cohesin regulator complex > mitotic-specific Kleisin-type component SCC1

Organism: Trifolium pratense
Source: MapMan bin assignment (PLAZA 5.0)

Genes assigned to this bin (3):
- TPR.G17841
- TPR.G22749
- TPR.G38315

Identifier: 13.3.4.1.3
Parent bin: Cell cycle organisation > mitosis and meiosis > sister chromatid separation > cohesin regulator complex
